Glycerophospholipid metabolism in Planctopirus ephydatiae

Class: Membrane lipid metabolism. Proteins placed by automatic annotation (unreviewed entries).

Member: glycerol-3-phosphate dehydrogenase [NAD(P)(+)] (EC 1.1.1.94); glycerol-3-phosphate dehydrogenase (NAD(+)) (EC 1.1.1.8). Genes: gpsA (Spb1_20080, A0A518GNQ3)
  sn-glycerol 3-phosphate + NAD(+) = dihydroxyacetone phosphate + NADH + H(+) [RHEA:11092]
  sn-glycerol 3-phosphate + NADP(+) = dihydroxyacetone phosphate + NADPH + H(+) [RHEA:11096]
